Organism: Solanum pennellii
Source: SpennelliiCyc enzyme list, placed on PMN pathways by enzyme name (computationally predicted pathway/genome database)

Reactions in order:
1. D-glucopyranose 6-phosphate => 1D-myo-inositol 3-monophosphate (EC 5.5.1.4)
   enzyme: inositol-3-phosphate synthase, encoded by Sopen04g021780, Sopen04g021790, Sopen04g021830, Sopen04g021850, Sopen04g021870, Sopen04g024550, Sopen04g024570, Sopen05g030370
2. myo-inositol + ATP => H+ + 1D-myo-inositol 3-monophosphate + ADP (EC 2.7.1.64)
   enzyme: myo-inositol 3-kinase, encoded by Sopen06g033350
3. 1D-myo-inositol 3-monophosphate + ATP => H+ + D-myo-inositol (3,4)-bisphosphate + ADP
   no enzyme is linked to this step in the database
   follows step 1
4. D-myo-inositol (3,4)-bisphosphate + ATP => H+ + D-myo-inositol (3,4,6)-trisphosphate + ADP
   no enzyme is linked to this step in the database
5. D-myo-inositol (3,4,6)-trisphosphate + ATP => H+ + D-myo-inositol (3,4,5,6)-tetrakisphosphate + ADP
   no enzyme is linked to this step in the database
6. D-myo-inositol (3,4,5,6)-tetrakisphosphate + ATP => H+ + D-myo-inositol 1,3,4,5,6-pentakisphosphate + ADP (EC 2.7.1.134)
   enzyme: inositol-tetrakisphosphate 1-kinase, encoded by Sopen12g030200, Sopen08g001140, Sopen03g027890, Sopen00g005070, Sopen04g030740
7. ATP + D-myo-inositol 1,3,4,5,6-pentakisphosphate => ADP + phytate + H+ (EC 2.7.1.158)
   enzyme: inositol-1,3,4,5,6-pentakisphosphate 2-kinase, encoded by Sopen06g029120, Sopen08g001140, Sopen08g025250, Sopen03g028170, Sopen04g034260

Genes (18): Sopen04g021780, Sopen04g021790, Sopen04g021830, Sopen04g021850, Sopen04g021870, Sopen04g024550, Sopen04g024570, Sopen05g030370, Sopen06g033350, Sopen12g030200, Sopen08g001140, Sopen03g027890, Sopen00g005070, Sopen04g030740, Sopen06g029120, Sopen08g025250, Sopen03g028170, Sopen04g034260

The pathway described above is: 1D-myo-inositol hexakisphosphate biosynthesis III (Spirodela polyrrhiza)

Identifier: PWY-4661
Synonyms: lipid-independent phytic acid biosynthesis; lipid-independent InsP6 biosynthesis; lipid-independent phytate biosynthesis; hexakisphosphate biosynthesis (lipid-independent); phytate biosynthesis
Pathway class: Phytate Biosynthesis
Linked pathways: myo-inositol -> myo-inositol biosynthesis
Evidence in the reference record: computational

Summary (from the reference record of this pathway):
General Information: Phytate (phytic acid) is the most abundant myo-inositol phosphate (hexakisphosphate) in plant cells. Phytate serves as a storage form of myo-inositol, phosphate and mineral nutrients for utilization during seed germination and seedling growth. It is deposited within single-membrane storage organelles referred to as protein bodies and is usually present as mixed complexes with minerals (K+, Mg2+, Ca2+, Fe2+, Zn2+) known as phytin [PMID 11590064, 8744268]. Up to 80% of the total seed phosphorus is stored in phytin [PMID 15700415]. Although phytate is found in large quantities in seeds, it is also present in other plant tissues and organs such as pollen, roots, tuber and turions (for review see [PMID 14568069]). The potential of phytate to form very stable complexes with mineral and proteins confers upon this molecule its notorious antinutritional properties. Humans and monogastric animals lack the hydrolytic phytases in their digestive tract. Therefore, the high concentrations of phytate in food grains and its ability to chelate mineral cations compromise mineral absorption. Undigested phytate in animal waste also contributes to eutrophication and environmental phosphorus pollution [PMID 11590064, 11906835]. Currently, little is known of the biosynthesis of phytate. There appears to be several routes of synthesis: a lipid-dependent route which uses Ins(1,4,5)P3 produced from phosphatidylinositol 4,5-biphosphate hydrolysis by phospholipase C, and a lipid-independent route relying on the phosphorylation of myo-inositol or Ins(3)P. This Pathway in Plants: To date the biosynthesis of phytate following this pathway has only been fully reported in the aquatic monocotyledonous plant Spirodela polyrhiza [PMID 8660287] and differs from that reported in the slime mould Dictyostelium discoideum (which goes via Ins(3,4,5)P3 instead of Ins(3,4,6)P3 in this pathway). The sequence of conversions from Ins(3)P1 to phytate has been evidenced by feeding radiolabeled inositol phosphates to Spirodela polyrhiza. No enzymes are available for this organism. Several enzymes have been characterized in maize where this pathway is likely to occur [PMID 15237968, 12586875, 15918884]. Ins(3)P1 can be obtained from two different routes: the conversion of glucose-6-phosphate or myo-inositol. The first reaction is performed by an Ins(3)P1 synthase (MIPS) [PMID 15237968]. The second reaction is catalyzed by a myo-inositol kinase [PMID 15918884]. The enzymes allowing the conversion of Ins(3)P1 to phytate in this pathway have not been characterized in great detail as yet. However a myo-inositol polyphosphate kinase has been detected in maize which phosphorylates Ins(3,4,5,6)P4. Unfortunately, the exact nature of the kinase activity of this enzyme is not yet know as the reaction product have not been characterized [PMID 12586875].
